EMBL GEMs Kitasatospora setae KM 6054: Propanoate metabolism
Organism: Kitasatospora setae KM 6054
3 reactions and 8 genes.
The model file names no subsystems; reactions are grouped by the subsystem or pathway that their identifiers have in BiGG, VMH, KEGG or MetaCyc, so a group may be only a fragment of its pathway.

- ATP + CoA + Propionate (n-C3:0) -> AMP + Propanoyl-CoA + Diphosphate in the cytosol. Acetyl-CoA synthase (propionate) (EC 6.2.1.17), encoded by WP_014136708.1 or WP_014139597.1 or WP_081539342.1.
- ATP + Bicarbonate + Propanoyl-CoA -> ADP + H+ + (S)-Methylmalonyl-CoA + Phosphate in the cytosol. Propionyl-CoA carboxylase (EC 6.4.1.3), encoded by (WP_014135807.1 and WP_014140276.1) or (WP_014136109.1 and WP_014140275.1) or (WP_014140275.1 and WP_014140276.1).
- CoA + NAD+ + (S)-Methylmalonate semialdehyde -> CO2 + NADH + Propanoyl-CoA in the cytosol. (S)-Methylmalonate semialdehyde:NAD+ oxidoreductase (CoA-propanoylating) (EC 1.2.1.27), encoded by WP_014138348.1.